Carbon metabolism in Tetrapisispora phaffii
Subsystem of Tetrapisispora_phaffii (Yeast-Species-GEMs, models), a genome-scale metabolic model of Tetrapisispora phaffii. It holds 94 reactions and 102 genes.

- acetate + ATP + coenzyme A => acetyl-CoA + AMP + diphosphate in the mitochondrion. acetyl-CoA synthetase (EC 6.2.1.1), encoded by ACS1.
- 2 acetyl-CoA <=> acetoacetyl-CoA + coenzyme A in the mitochondrion. acetyl-CoA C-acetyltransferase (EC 2.3.1.9), encoded by ERG10.
- acetyl-CoA + H2O + oxaloacetate => citrate + coenzyme A + H+ in the mitochondrion. citrate synthase (EC 2.3.3.1), encoded by CIT1 or CIT3.
- citrate <=> cis-aconitate + H2O in the mitochondrion. citrate to cis-aconitate(3-) (EC 4.2.1.3), encoded by ACO1.
- cis-aconitate + H2O <=> isocitrate in the mitochondrion. cis-aconitate(3-) to isocitrate (EC 4.2.1.3), encoded by ACO1.
- isocitrate + NAD => 2-oxoglutarate + carbon dioxide + NADH in the mitochondrion. isocitrate dehydrogenase (NAD+) (EC 1.1.1.41), encoded by IDH1 and IDH2.
- 2-oxoglutarate + L-alanine <=> L-glutamate + pyruvate in the mitochondrion. L-alanine transaminase (EC 2.6.1.2), encoded by ALT1.
- L-glutamate + oxaloacetate => 2-oxoglutarate + L-aspartate in the mitochondrion. aspartate transaminase (EC 2.6.1.1), encoded by AAT1.
- 2-oxoglutarate + erythro-4-hydroxy-L-glutamic acid => 4-hydroxy-2-oxoglutarate + L-glutamate in the mitochondrion. L-erythro-4-hydroxyglutamate:2-oxoglutarate aminotransferase (EC 2.6.1.1), encoded by AAT1.
- 2-oxoglutarate + H+ + lipoamide => carbon dioxide + S(8)-succinyldihydrolipoamide in the mitochondrion. oxoglutarate dehydrogenase (lipoamide) (EC 1.2.4.2, 1.8.1.4, 2.3.1.61), encoded by KGD2 and LPD1 and KGD1.
- coenzyme A + S(8)-succinyldihydrolipoamide => dihydrolipoamide + succinyl-CoA in the mitochondrion. oxoglutarate dehydrogenase (dihydrolipoamide S-succinyltransferase) (EC 1.2.4.2, 1.8.1.4, 2.3.1.61), encoded by KGD2 and LPD1 and KGD1.
- dihydrolipoamide + NAD => H+ + lipoamide + NADH in the mitochondrion. glycine-cleavage complex (lipoamide) (EC 1.2.4.2, 1.4.4.2, 1.8.1.4, 2.1.2.10, 2.3.1.61), encoded by KGD2 and LPD1 and KGD1.
- ADP + phosphate + succinyl-CoA => ATP + coenzyme A + succinate in the mitochondrion. succinate-CoA ligase (ADP-forming) (EC 6.2.1.5), encoded by LSC2 and LSC1.
- succinate + ubiquinone-6 <=> fumarate + ubiquinol-6 in the mitochondrion. succinate dehydrogenase (ubiquinone-6) (EC 1.3.5.1), encoded by (SDH4 and YJL045W and SDH3 and SDH2) or (SDH4 and SDH3 and SDH1 and SDH2) or (SHH4 and YJL045W and SDH3 and SDH2).
- fumarate + H2O <=> (S)-malate in the mitochondrion. fumarase (EC 4.2.1.2), encoded by FUM1.
- (S)-malate + NAD <=> H+ + NADH + oxaloacetate in the mitochondrion. malate dehydrogenase (EC 1.1.1.37), encoded by MDH1.
- H2O + oxaloacetate + propionyl-CoA => 2-methylcitrate + coenzyme A + H+ in the mitochondrion. 2-methylcitrate synthase (EC 2.3.3.1), encoded by CIT3.
- (S)-malate + NAD => carbon dioxide + NADH + pyruvate in the mitochondrion. malic enzyme (NAD) (EC 1.1.1.38), encoded by MAE1.
- coenzyme A + NAD + pyruvate => acetyl-CoA + carbon dioxide + NADH in the mitochondrion. pyruvate dehydrogenase (EC 1.2.4.1, 1.8.1.4, 2.3.1.12), encoded by PDB1 and PDA1 and LPD1 and PDX1 and LAT1.
- (S)-malate + NADP(+) => carbon dioxide + NADPH + pyruvate in the mitochondrion. malic enzyme (NADP) (EC 1.1.1.38), encoded by MAE1.
- isocitrate + NADP(+) => 2-oxoglutarate + carbon dioxide + NADPH in the mitochondrion. isocitrate dehydrogenase (EC 1.1.1.42), encoded by IDP1.
- acetate + ATP + coenzyme A => acetyl-CoA + AMP + diphosphate in the nucleus. acetyl-CoA synthetase nuclear (EC 6.2.1.1), encoded by ACS2.
- 2-methylbutanal + H+ + NADH => 2-methylbutanol + NAD in the cytoplasm. aldehyde dehydrogenase (2-methylbutanol, NAD) (EC 1.1.1.-, 1.1.1.1, 1.1.1.284), encoded by ADH5 or SFA1 or ADH1.
- H+ + NADH + phenylacetaldehyde => 2-phenylethanol + NAD in the cytoplasm. aldehyde dehydrogenase (2-phenylethanol, NAD) (EC 1.1.1.-, 1.1.1.1, 1.1.1.284), encoded by ADH5 or SFA1 or ADH1.
- 3-methylbutanal + H+ + NADH => isoamylol + NAD in the cytoplasm. aldehyde dehydrogenase (isoamyl alcohol, NAD) (EC 1.1.1.-, 1.1.1.1, 1.1.1.284), encoded by ADH5 or SFA1 or ADH1.
- H+ + isobutyraldehyde + NADH => isobutanol + NAD in the cytoplasm. aldehyde dehydrogenase (isobutyl alcohol, NAD) (EC 1.1.1.-, 1.1.1.1, 1.1.1.284), encoded by ADH5 or SFA1 or ADH1.
- H+ + indol-3-ylacetaldehyde + NADH => NAD + tryptophol in the cytoplasm. aldehyde dehydrogenase (tryptophol, NAD) (EC 1.1.1.-, 1.1.1.1, 1.1.1.284), encoded by ADH5 or SFA1 or ADH1.
- 2 hydrogen peroxide => 2 H2O + oxygen in the cytoplasm. catalase (EC 1.11.1.6), encoded by CTT1.
- 2 hydrogen peroxide => 2 H2O + oxygen in the peroxisome. catalase (EC 1.11.1.6), encoded by CTA1.
- citrate <=> cis-aconitate + H2O in the cytoplasm. citrate to cis-aconitate(3-), cytoplasmic (EC 4.2.1.3), encoded by ACO1.
- cis-aconitate + H2O <=> isocitrate in the cytoplasm. cis-aconitate(3-) to isocitrate (EC 4.2.1.3), encoded by ACO1.
- isocitrate + NADP(+) <=> 2-oxoglutarate + carbon dioxide + NADPH in the cytoplasm. isocitrate dehydrogenase (NADP) (EC 1.1.1.42), encoded by IDP2.
- 2-oxoglutarate + L-aspartate <=> L-glutamate + oxaloacetate in the cytoplasm. aspartate transaminase (EC 2.6.1.1), encoded by AAT2 or AAT1.
- 3-phospho-hydroxypyruvate + L-glutamate => 2-oxoglutarate + 3-phospho-serine in the cytoplasm. phosphoserine transaminase (EC 2.6.1.52), encoded by SER1.
- 2-oxoglutarate + erythro-4-hydroxy-L-glutamic acid => 4-hydroxy-2-oxoglutarate + L-glutamate in the cytoplasm. L-erythro-4-hydroxyglutamate:2-oxoglutarate aminotransferase (EC 2.6.1.1), encoded by AAT2.
- 3-phospho-serine + H2O => L-serine + phosphate in the cytoplasm. phosphoserine phosphatase (L-serine) (EC 3.1.3.3), encoded by SER2.
- L-serine + THF <=> 5,10-methylenetetrahydrofolate + H2O + L-glycine in the cytoplasm. glycine hydroxymethyltransferase (EC 2.1.2.1), encoded by SHM2.
- 5,10-methylenetetrahydrofolate + 2 H+ + NADPH => 5-methyltetrahydrofolate + NADP(+) in the cytoplasm. 5,10-methylenetetrahydrofolate reductase (NADPH) (EC 1.5.1.20), encoded by MET13 or MET12.
- D-glucose 6-phosphate + NADP(+) => 6-O-phosphono-D-glucono-1,5-lactone + H+ + NADPH in the cytoplasm. glucose 6-phosphate dehydrogenase (EC 1.1.1.49), encoded by ZWF1.
- 6-O-phosphono-D-glucono-1,5-lactone + H2O => 6-phospho-D-gluconate + H+ in the cytoplasm. 6-phosphogluconolactonase (EC 3.1.1.31), encoded by SOL4 or SOL3.
- 6-phospho-D-gluconate + NADP(+) => carbon dioxide + D-ribulose 5-phosphate + NADPH in the cytoplasm. phosphogluconate dehydrogenase (EC 1.1.1.44), encoded by GND2 or GND1.
- D-ribulose 5-phosphate <=> ribose-5-phosphate in the cytoplasm. ribose-5-phosphate isomerase (EC 5.3.1.6), encoded by RKI1.
- ATP + ribose-5-phosphate => AMP + H+ + PRPP in the cytoplasm. phosphoribosylpyrophosphate synthetase (EC 2.7.6.1), encoded by (PRS1 and PRS2) or (PRS1 and PRS3) or (PRS1 and PRS4) or (PRS2 and PRS5) or (PRS4 and PRS5).
- D-xylulose 5-phosphate + ribose-5-phosphate <=> glyceraldehyde 3-phosphate + sedoheptulose 7-phosphate in the cytoplasm. transketolase 1 (EC 2.2.1.1), encoded by TKL2 or TKL1.
- D-fructose 1,6-bisphosphate <=> dihydroxyacetone phosphate + glyceraldehyde 3-phosphate in the cytoplasm. fructose-bisphosphate aldolase (EC 4.1.2.13), encoded by FBA1.
- D-fructose 1-phosphate <=> D-glyceraldehyde + dihydroxyacetone phosphate in the cytoplasm. D-fructose 1-phosphate D-glyceraldehyde-3-phosphate-lyase (EC 4.1.2.13), encoded by FBA1.
- sedoheptulose 1,7-bisphosphate <=> D-erythrose 4-phosphate + dihydroxyacetone phosphate in the cytoplasm. sedoheptulose 1,7-bisphosphate D-glyceraldehyde-3-phosphate-lyase (EC 4.1.2.13), encoded by FBA1.
- glyceraldehyde 3-phosphate + sedoheptulose 7-phosphate <=> D-erythrose 4-phosphate + D-fructose 6-phosphate in the cytoplasm. transaldolase (EC 2.2.1.2), encoded by NQM1 or TAL1.
- D-erythrose 4-phosphate + D-xylulose 5-phosphate <=> D-fructose 6-phosphate + glyceraldehyde 3-phosphate in the cytoplasm. transketolase 2 (EC 2.2.1.1), encoded by TKL2 or TKL1.
- D-glucose 6-phosphate <=> D-fructose 6-phosphate in the cytoplasm. glucose-6-phosphate isomerase (EC 5.3.1.9), encoded by PGI1.
- ATP + D-fructose 6-phosphate => ADP + D-fructose 1,6-bisphosphate + H+ in the cytoplasm. phosphofructokinase (EC 2.7.1.11), encoded by PFK2 or (PFK1 and PFK2).
- D-fructose 1,6-bisphosphate + H2O => D-fructose 6-phosphate + phosphate in the cytoplasm. fructose-bisphosphatase (EC 3.1.3.11), encoded by FBP1.
- glyceraldehyde 3-phosphate + NAD + phosphate <=> 1,3-bisphospho-D-glycerate + H+ + NADH in the cytoplasm. glyceraldehyde-3-phosphate dehydrogenase (EC 1.2.1.12), encoded by TDH3 or TDH1 or TDH2.
- 1,3-bisphospho-D-glycerate <=> 2,3-bisphospho-D-glyceric acid + H+ in the cytoplasm. diphosphoglyceromutase (EC 5.4.2.11), encoded by GPM1.
- 1,3-bisphospho-D-glycerate + ADP <=> 3-phosphonato-D-glycerate(3-) + ATP in the cytoplasm. phosphoglycerate kinase (EC 2.7.2.3), encoded by PGK1.
- 3-phosphonato-D-glycerate(3-) + NAD => 3-phospho-hydroxypyruvate + H+ + NADH in the cytoplasm. phosphoglycerate dehydrogenase (EC 1.1.1.399, 1.1.1.95), encoded by SER3 or SER33.
- 3-phosphonato-D-glycerate(3-) <=> 2-phospho-D-glyceric acid in the cytoplasm. phosphoglycerate mutase (EC 5.4.2.11), encoded by YOR283W or GPM1.
- 2-phospho-D-glyceric acid <=> H2O + phosphoenolpyruvate in the cytoplasm. enolase (EC 4.2.1.11), encoded by ERR2 or ENO1 or ENO2 or ERR3 or ERR1.
- ADP + H+ + phosphoenolpyruvate => ATP + pyruvate in the cytoplasm. pyruvate kinase (EC 2.7.1.40), encoded by CDC19 or PYK2.
- ATP + bicarbonate + pyruvate => ADP + H+ + oxaloacetate + phosphate in the cytoplasm. pyruvate carboxylase (EC 6.4.1.1), encoded by PYC2 or PYC1.
- (S)-malate + NAD <=> H+ + NADH + oxaloacetate in the cytoplasm. malate dehydrogenase, cytoplasmic (EC 1.1.1.37), encoded by MDH2.
- ATP + oxaloacetate => ADP + carbon dioxide + phosphoenolpyruvate in the cytoplasm. phosphoenolpyruvate carboxykinase (EC 4.1.1.49), encoded by PCK1.
- dihydroxyacetone phosphate <=> glyceraldehyde 3-phosphate in the cytoplasm. triose-phosphate isomerase (EC 5.3.1.1), encoded by TPI1.
- ATP + sedoheptulose 7-phosphate => ADP + H+ + sedoheptulose 1,7-bisphosphate in the cytoplasm. phosphofructokinase (s7p) (EC 2.7.1.11), encoded by PFK2 or (PFK1 and PFK2).
- sedoheptulose 1,7-bisphosphate => phosphate + sedoheptulose 7-phosphate in the cytoplasm. sedoheptulose bisphosphatase (EC 3.1.3.37), encoded by SHB17.
- D-ribulose 5-phosphate <=> D-xylulose 5-phosphate in the cytoplasm. ribulose 5-phosphate 3-epimerase (EC 5.1.3.1), encoded by RPE1.
- L-serine => ammonium + pyruvate in the cytoplasm. L-serine deaminase (EC 4.3.1.17, 4.3.1.19), encoded by CHA1.
- isocitrate => glyoxylate + succinate in the cytoplasm. isocitrate lyase (EC 4.1.3.1, 4.1.3.30), encoded by ICL1.
- glyoxylate + L-alanine => L-glycine + pyruvate in the cytoplasm. alanine glyoxylate aminotransferase (EC 2.6.1.44), encoded by AGX1.
- acetyl-CoA + glyoxylate + H2O => (S)-malate + coenzyme A + H+ in the cytoplasm. malate synthase (EC 2.3.3.9), encoded by DAL7 or MLS1.
- fumarate + H2O <=> (S)-malate in the cytoplasm. fumarase, cytoplasmic (EC 4.2.1.2), encoded by FUM1.
- hydrogen sulfide + O-acetyl-L-serine => acetate + H+ + L-cysteine in the cytoplasm. cysteine synthase (EC 2.5.1.47, 2.5.1.49), encoded by MET17.
- acetate + ATP + coenzyme A => acetyl-CoA + AMP + diphosphate in the cytoplasm. acetyl-CoA synthetase (EC 6.2.1.1), encoded by ACS1 or ACS2.
- 2 acetyl-CoA <=> acetoacetyl-CoA + coenzyme A in the cytoplasm. acetyl-CoA C-acetyltransferase (EC 2.3.1.9), encoded by ERG10.
- ATP + glycerone => ADP + dihydroxyacetone phosphate + H+ in the cytoplasm. dihydroxyacetone kinase (EC 2.7.1.28, 2.7.1.29), encoded by DAK2 or DAK1.
- L-serine + THF <=> 5,10-methylenetetrahydrofolate + H2O + L-glycine in the mitochondrion. glycine hydroxymethyltransferase (EC 2.1.2.1), encoded by SHM1.
- ATP + D-fructose => ADP + D-fructose 6-phosphate + H+ in the cytoplasm. hexokinase (D-fructose:ATP) (EC 2.7.1.1), encoded by YLR446W or HXK1 or HXK2.
- ATP + D-glucose => ADP + D-glucose 6-phosphate + H+ in the cytoplasm. hexokinase (D-glucose:ATP) (EC 2.7.1.1, 2.7.1.2), encoded by YLR446W or GLK1 or HXK1 or HXK2.
- ATP + D-mannose => ADP + D-mannose 6-phosphate + H+ in the cytoplasm. hexokinase (D-mannose:ATP) (EC 2.7.1.1), encoded by YLR446W or HXK1 or HXK2.
- isocitrate + NADP(+) => 2-oxoglutarate + carbon dioxide + NADPH in the peroxisome. isocitrate dehydrogenase (NADP+), peroxisomal (EC 1.1.1.42), encoded by IDP3.
- 2-oxoglutarate + L-aspartate <=> L-glutamate + oxaloacetate in the peroxisome. aspartate transaminase (EC 2.6.1.1), encoded by AAT2.
- 3-(4-hydroxyphenyl)pyruvate + L-glutamate => 2-oxoglutarate + L-tyrosine in the peroxisome. tyrosine transaminase (EC 2.6.1.1), encoded by AAT2.
- 2-oxoglutarate + erythro-4-hydroxy-L-glutamic acid => 4-hydroxy-2-oxoglutarate + L-glutamate in the peroxisome. L-erythro-4-hydroxyglutamate:2-oxoglutarate aminotransferase (EC 2.6.1.1), encoded by AAT2.
- acetyl-CoA + H2O + oxaloacetate => citrate + coenzyme A + H+ in the peroxisome. citrate synthase, peroxisomal (EC 2.3.3.16), encoded by CIT2.
- (S)-malate + NAD <=> H+ + NADH + oxaloacetate in the peroxisome. malate dehydrogenase, peroxisomal (EC 1.1.1.37), encoded by MDH3.
- ATP + coenzyme A + itaconate <=> ADP + itaconyl-CoA + phosphate in the mitochondrion. itaconate-CoA ligase (ADP-forming) (EC 6.2.1.5), encoded by LSC2 and LSC1.
- L-threonine => 2-oxobutanoate + ammonium in the cytoplasm. L-threonine deaminase (EC 4.3.1.17, 4.3.1.19), encoded by CHA1.
- L-threonine => 2-oxobutanoate + ammonium in the mitochondrion. L-threonine deaminase (EC 4.3.1.19), encoded by ILV1.
- acetyl-CoA + glyoxylate + H2O => (S)-malate + coenzyme A + H+ in the peroxisome. malate synthase (EC 2.3.3.9), encoded by MLS1.
- (2S,3R)-3-hydroxybutane-1,2,3-tricarboxylic acid => pyruvate + succinate in the mitochondrion. methylisocitrate lyase (EC 4.1.3.30), encoded by ICL2.
- methanethiol + O-acetyl-L-homoserine => acetate + H+ + L-methionine in the cytoplasm. O-acetylhomoserine (thiol)-lyase (EC 2.5.1.47, 2.5.1.49), encoded by MET17.
- hydrogen sulfide + O-acetyl-L-homoserine => acetate + H+ + L-homocysteine in the cytoplasm. O-acetylhomoserine (thiol)-lyase (EC 2.5.1.47, 2.5.1.49), encoded by MET17.
- formaldehyde + glutathione + NAD => H+ + NADH + S-formylglutathione in the cytoplasm. formaldehyde dehydrogenase (EC 1.1.1.-, 1.1.1.1, 1.1.1.284), encoded by SFA1.
- H2O + S-formylglutathione <=> formate + glutathione + H+ in the cytoplasm. S-formylglutathione hydralase (EC 3.1.2.12), encoded by YJL068C.

Genes: CIT3, MET13, MET12, SOL4, SOL3, ERG10, ACS1, ACS2, AGX1, ADH5, SFA1, ADH1, AAT2, AAT1, CTT1, CTA1, ACO1, CIT1, CIT2, MET17, FBA1, DAK2, DAK1, GPM1, ERR2, ENO1, ENO2, ERR3, ERR1, FBP1, FUM1, ZWF1, PGI1, TDH3, TDH1, TDH2, SHM2, SHM1, KGD2, LPD1, KGD1, YLR446W, HXK1, HXK2, GLK1, IDH1, IDH2, IDP2, IDP3, ICL1, LSC2, LSC1, ALT1, CHA1, ILV1, MDH1, MDH2, MDH3, DAL7, MLS1, MAE1, ICL2, PCK1, PFK2, PFK1, GND2, GND1, SER3, SER33, PGK1, YOR283W, PRS1, PRS2, PRS3, PRS4, PRS5, SER2, SER1, PYC2, PYC1, PDB1, PDA1, PDX1, LAT1, CDC19, PYK2, RKI1, RPE1, YJL068C, SDH4, YJL045W, SDH3, SDH2, SDH1, SHH4, NQM1, TAL1, TKL2, TKL1, TPI1, SHB17, IDP1